Pathway: Fatty acid degradation - Burkholderia ambifaria AMMD
KEGG pathway bam00071
Organism: Burkholderia ambifaria AMMD (Prokaryotes > Bacteria > Betaproteobacteria > Burkholderia)
Projected from a reference pathway through KEGG orthologs, so not all of it need apply to this organism.
Class: Metabolism > Lipid metabolism

beta-Oxidation (module M00087, complete in this genome):
1) Palmitoyl-CoA => trans-Hexadec-2-enoyl-CoA. Palmitoyl-CoA + FAD <=> trans-Hexadec-2-enoyl-CoA + FADH2 (R01279, EC 1.3.3.6, 1.3.8.7). Catalysed by acyl-CoA oxidase: Bamb_6234; acyl-CoA dehydrogenase: Bamb_1567, Bamb_3636, Bamb_5081, Bamb_6136, Bamb_6270.
2) trans-Hexadec-2-enoyl-CoA <=> (S)-3-Hydroxyhexadecanoyl-CoA. (S)-3-Hydroxyhexadecanoyl-CoA <=> trans-Hexadec-2-enoyl-CoA + H2O (R04738, EC 4.2.1.17). Catalysed by enoyl-CoA hydratase: Bamb_0449.
3) (S)-3-Hydroxyhexadecanoyl-CoA <=> 3-Oxopalmitoyl-CoA. (S)-3-Hydroxyhexadecanoyl-CoA + NAD+ <=> 3-Oxopalmitoyl-CoA + NADH + H+ (R04737, EC 1.1.1.35). Catalysed by 3-hydroxyacyl-CoA dehydrogenase: Bamb_1894, Bamb_2772, Bamb_2934.
4) 3-Oxopalmitoyl-CoA <=> Tetradecanoyl-CoA + Acetyl-CoA. Tetradecanoyl-CoA + Acetyl-CoA <=> CoA + 3-Oxopalmitoyl-CoA (R03991, EC 2.3.1.16). Catalysed by acetyl-CoA acyltransferase: Bamb_1892, Bamb_2771.
5) Tetradecanoyl-CoA => trans-Tetradec-2-enoyl-CoA. Tetradecanoyl-CoA + FAD <=> trans-Tetradec-2-enoyl-CoA + FADH2 (R03990, EC 1.3.3.6, 1.3.8.7). Catalysed by acyl-CoA oxidase: Bamb_6234; acyl-CoA dehydrogenase: Bamb_1567, Bamb_3636, Bamb_5081, Bamb_6136, Bamb_6270.
6) trans-Tetradec-2-enoyl-CoA <=> (S)-3-Hydroxytetradecanoyl-CoA. (S)-3-Hydroxytetradecanoyl-CoA <=> trans-Tetradec-2-enoyl-CoA + H2O (R04740, EC 4.2.1.17). Catalysed by enoyl-CoA hydratase: Bamb_0449.
7) (S)-3-Hydroxytetradecanoyl-CoA <=> 3-Oxotetradecanoyl-CoA. (S)-3-Hydroxytetradecanoyl-CoA + NAD+ <=> 3-Oxotetradecanoyl-CoA + NADH (R04739, EC 1.1.1.35). Catalysed by 3-hydroxyacyl-CoA dehydrogenase: Bamb_1894, Bamb_2772, Bamb_2934.
8) 3-Oxotetradecanoyl-CoA <=> Lauroyl-CoA + Acetyl-CoA. Lauroyl-CoA + Acetyl-CoA <=> CoA + 3-Oxotetradecanoyl-CoA (R03858, EC 2.3.1.16). Catalysed by acetyl-CoA acyltransferase: Bamb_1892, Bamb_2771.
9) Lauroyl-CoA => 2-trans-Dodecenoyl-CoA. Lauroyl-CoA + FAD <=> 2-trans-Dodecenoyl-CoA + FADH2 (R03857, EC 1.3.3.6, 1.3.8.7). Catalysed by acyl-CoA oxidase: Bamb_6234; acyl-CoA dehydrogenase: Bamb_1567, Bamb_3636, Bamb_5081, Bamb_6136, Bamb_6270.
10) 2-trans-Dodecenoyl-CoA <=> (S)-3-Hydroxydodecanoyl-CoA. (S)-3-Hydroxydodecanoyl-CoA <=> 2-trans-Dodecenoyl-CoA + H2O (R04170, EC 4.2.1.17). Catalysed by enoyl-CoA hydratase: Bamb_0449.
11) (S)-3-Hydroxydodecanoyl-CoA <=> 3-Oxododecanoyl-CoA. (S)-3-Hydroxydodecanoyl-CoA + NAD+ <=> 3-Oxododecanoyl-CoA + NADH + H+ (R04741, EC 1.1.1.35). Catalysed by 3-hydroxyacyl-CoA dehydrogenase: Bamb_1894, Bamb_2772, Bamb_2934.
12) 3-Oxododecanoyl-CoA <=> Decanoyl-CoA + Acetyl-CoA. Decanoyl-CoA + Acetyl-CoA <=> CoA + 3-Oxododecanoyl-CoA (R04742, EC 2.3.1.16). Catalysed by acetyl-CoA acyltransferase: Bamb_1892, Bamb_2771.
13) Decanoyl-CoA => trans-Dec-2-enoyl-CoA. Decanoyl-CoA + FAD <=> trans-Dec-2-enoyl-CoA + FADH2 (R04754, EC 1.3.3.6, 1.3.8.7). Catalysed by acyl-CoA oxidase: Bamb_6234; acyl-CoA dehydrogenase: Bamb_1567, Bamb_3636, Bamb_5081, Bamb_6136, Bamb_6270.
14) trans-Dec-2-enoyl-CoA <=> (S)-Hydroxydecanoyl-CoA. (S)-Hydroxydecanoyl-CoA <=> trans-Dec-2-enoyl-CoA + H2O (R04744, EC 4.2.1.17). Catalysed by enoyl-CoA hydratase: Bamb_0449.
15) (S)-Hydroxydecanoyl-CoA <=> 3-Oxodecanoyl-CoA. (S)-Hydroxydecanoyl-CoA + NAD+ <=> 3-Oxodecanoyl-CoA + NADH + H+ (R04743, EC 1.1.1.35). Catalysed by 3-hydroxyacyl-CoA dehydrogenase: Bamb_1894, Bamb_2772, Bamb_2934.
16) 3-Oxodecanoyl-CoA <=> Octanoyl-CoA + Acetyl-CoA. Octanoyl-CoA + Acetyl-CoA <=> CoA + 3-Oxodecanoyl-CoA (R03778, EC 2.3.1.16). Catalysed by acetyl-CoA acyltransferase: Bamb_1892, Bamb_2771.
17) Octanoyl-CoA => trans-Oct-2-enoyl-CoA. Octanoyl-CoA + FAD <=> trans-Oct-2-enoyl-CoA + FADH2 (R03777, EC 1.3.3.6, 1.3.8.7). Catalysed by acyl-CoA oxidase: Bamb_6234; acyl-CoA dehydrogenase: Bamb_1567, Bamb_3636, Bamb_5081, Bamb_6136, Bamb_6270.
18) trans-Oct-2-enoyl-CoA <=> (S)-3-Hydroxyoctanoyl-CoA. (S)-3-Hydroxyoctanoyl-CoA <=> trans-Oct-2-enoyl-CoA + H2O (R04746, EC 4.2.1.17). Catalysed by enoyl-CoA hydratase: Bamb_0449.
19) (S)-3-Hydroxyoctanoyl-CoA <=> 3-Oxooctanoyl-CoA. (S)-3-Hydroxyoctanoyl-CoA + NAD+ <=> 3-Oxooctanoyl-CoA + NADH + H+ (R04745, EC 1.1.1.35). Catalysed by 3-hydroxyacyl-CoA dehydrogenase: Bamb_1894, Bamb_2772, Bamb_2934.
20) 3-Oxooctanoyl-CoA <=> Hexanoyl-CoA + Acetyl-CoA. Hexanoyl-CoA + Acetyl-CoA <=> CoA + 3-Oxooctanoyl-CoA (R04747, EC 2.3.1.16). Catalysed by acetyl-CoA acyltransferase: Bamb_1892, Bamb_2771.
21) Hexanoyl-CoA => trans-Hex-2-enoyl-CoA. Hexanoyl-CoA + FAD <=> trans-Hex-2-enoyl-CoA + FADH2 (R04751, EC 1.3.3.6, 1.3.8.7). Catalysed by acyl-CoA oxidase: Bamb_6234; acyl-CoA dehydrogenase: Bamb_1567, Bamb_3636, Bamb_5081, Bamb_6136, Bamb_6270.
22) trans-Hex-2-enoyl-CoA <=> (S)-Hydroxyhexanoyl-CoA. (S)-Hydroxyhexanoyl-CoA <=> trans-Hex-2-enoyl-CoA + H2O (R04749, EC 4.2.1.17). Catalysed by enoyl-CoA hydratase: Bamb_0449.
23) (S)-Hydroxyhexanoyl-CoA <=> 3-Oxohexanoyl-CoA. (S)-Hydroxyhexanoyl-CoA + NAD+ <=> 3-Oxohexanoyl-CoA + NADH + H+ (R04748, EC 1.1.1.35). Catalysed by 3-hydroxyacyl-CoA dehydrogenase: Bamb_1894, Bamb_2772, Bamb_2934.
24) 3-Oxohexanoyl-CoA <=> Butanoyl-CoA + Acetyl-CoA. Acetyl-CoA + Butanoyl-CoA <=> CoA + 3-Oxohexanoyl-CoA (R01177, EC 2.3.1.16, 2.3.1.9). Catalysed by acetyl-CoA C-acetyltransferase: Bamb_1728, Bamb_1892, Bamb_2824, Bamb_5771, Bamb_5969; acetyl-CoA acyltransferase: Bamb_1892, Bamb_2771.
25) Butanoyl-CoA => Crotonoyl-CoA. Butanoyl-CoA + FAD <=> FADH2 + Crotonoyl-CoA (R01175, EC 1.3.3.6, 1.3.8.7). Catalysed by acyl-CoA oxidase: Bamb_6234; acyl-CoA dehydrogenase: Bamb_1567, Bamb_3636, Bamb_5081, Bamb_6136, Bamb_6270.
26) Crotonoyl-CoA <=> (S)-3-Hydroxybutanoyl-CoA. (S)-3-Hydroxybutanoyl-CoA <=> Crotonoyl-CoA + H2O (R03026, EC 4.2.1.17). Catalysed by enoyl-CoA hydratase: Bamb_0449.
27) (S)-3-Hydroxybutanoyl-CoA <=> Acetoacetyl-CoA. (S)-3-Hydroxybutanoyl-CoA + NAD+ <=> Acetoacetyl-CoA + NADH + H+ (R01975, EC 1.1.1.35). Catalysed by 3-hydroxyacyl-CoA dehydrogenase: Bamb_1894, Bamb_2772, Bamb_2934.
28) Acetoacetyl-CoA <=> Acetyl-CoA. 2 Acetyl-CoA <=> CoA + Acetoacetyl-CoA (R00238, EC 2.3.1.16, 2.3.1.9). Catalysed by acetyl-CoA C-acetyltransferase: Bamb_1728, Bamb_1892, Bamb_2824, Bamb_5771, Bamb_5969; acetyl-CoA acyltransferase: Bamb_1892, Bamb_2771.

Further reactions:
* Hexadecanoic acid <=> Palmitoyl-CoA. ATP + Hexadecanoic acid + CoA <=> AMP + Palmitoyl-CoA + Diphosphate (R01280, EC 6.2.1.3). Catalysed by long-chain-fatty-acid---CoA ligase: Bamb_0451, Bamb_1416, Bamb_2606, Bamb_5782, Bamb_6512.
* Glutaryl-CoA => Crotonoyl-CoA. Glutaryl-CoA + FAD <=> FADH2 + Crotonoyl-CoA + CO2 (R02487, EC 1.3.8.6). Catalysed by glutaryl-CoA dehydrogenase: Bamb_0694.
* Primary alcohol <=> Aldehyde. Primary alcohol + NAD+ <=> Aldehyde + NADH + H+ (R00623, EC 1.1.1.1). Catalysed by S-(hydroxymethyl)glutathione dehydrogenase / alcohol dehydrogenase: Bamb_6311; alcohol dehydrogenase, propanol-preferring: Bamb_3811, Bamb_3870.
* Aldehyde <=> Fatty acid. Aldehyde + NAD+ + H2O <=> Fatty acid + NADH + H+ (R00631, EC 1.2.1.3). Catalysed by aldehyde dehydrogenase (NAD+): Bamb_1682, Bamb_2463, Bamb_5214, Bamb_5845, Bamb_6096, Bamb_6363.
* Fatty acid => omega-Hydroxy fatty acid. Fatty acid + Oxygen + 2 Reduced rubredoxin + 2 H+ <=> omega-Hydroxy fatty acid + 2 Oxidized rubredoxin + H2O (R01347, EC 1.14.15.3). Catalysed by alkane 1-monooxygenase: Bamb_0841.
* Oxidized rubredoxin => Reduced rubredoxin. 2 Reduced rubredoxin + NAD+ + H+ <=> 2 Oxidized rubredoxin + NADH (R02000, EC 1.18.1.3). Catalysed by 3-phenylpropionate/trans-cinnamate dioxygenase ferredoxin reductase component: Bamb_2733, Bamb_4093.
* Reduced rubredoxin + Alkane => Primary alcohol + Oxidized rubredoxin. Alkane + 2 Reduced rubredoxin + Oxygen + 2 H+ <=> 2 Oxidized rubredoxin + Primary alcohol + H2O (R02281, EC 1.14.15.3). Catalysed by alkane 1-monooxygenase: Bamb_0841.

Compounds on the reference map, across all species:
CoA; Acetyl-CoA; Aldehyde; Butanoyl-CoA; Palmitoyl-CoA; Fatty acid; Primary alcohol; Acyl-carrier protein; Hexadecanoic acid; Acetoacetyl-CoA; Reduced rubredoxin; Oxidized rubredoxin; Glutarate; Hexadecanal; Glutaryl-CoA; Long-chain fatty acid; 1-Hexadecanol; Crotonoyl-CoA; (S)-3-Hydroxybutanoyl-CoA; Alkane; Lauroyl-CoA; Octanoyl-CoA; Tetradecanoyl-CoA; L-Palmitoylcarnitine; 2-trans-Dodecenoyl-CoA; omega-Hydroxy fatty acid; (R)-3-Hydroxybutanoyl-CoA; alpha-Hydroxy fatty acid; (S)-3-Hydroxyhexadecanoyl-CoA; 3-Oxopalmitoyl-CoA; (S)-3-Hydroxytetradecanoyl-CoA; 3-Oxotetradecanoyl-CoA; (S)-3-Hydroxydodecanoyl-CoA; 3-Oxododecanoyl-CoA; (S)-Hydroxydecanoyl-CoA; 3-Oxodecanoyl-CoA; (S)-3-Hydroxyoctanoyl-CoA; 3-Oxooctanoyl-CoA; (S)-Hydroxyhexanoyl-CoA; 3-Oxohexanoyl-CoA; Hexanoyl-CoA; trans-Hex-2-enoyl-CoA; trans-Hexadec-2-enoyl-CoA; trans-Tetradec-2-enoyl-CoA; Decanoyl-CoA; trans-Dec-2-enoyl-CoA; trans-Oct-2-enoyl-CoA; trans,cis-Lauro-2,6-dienoyl-CoA; cis,cis-3,6-Dodecadienoyl-CoA; Long-chain acyl-[acyl-carrier protein]

Modules complete in this genome:
* beta-Oxidation, acyl-CoA synthesis (M00086)
* beta-Oxidation (M00087)

Related pathways:
* Citrate cycle (TCA cycle); Fatty acid biosynthesis; Glycerolipid metabolism; Glyoxylate and dicarboxylate metabolism; Butanoate metabolism
